Lactobacillus silagincola strain IWT5 (Tjmoutinho/Lactobacillus): Fatty acid biosynthesis
Organism: Secundilactobacillus silagincola
18 reactions and 4 genes.
The model file names no subsystems; reactions are grouped by the subsystem or pathway that their identifiers have in BiGG, VMH, KEGG or MetaCyc, so a group may be only a fragment of its pathway.

1. Dodecanoyl-[acyl-carrier protein]:malonyl-CoA C-acyltransferase(decarboxylating, oxoacyl- and enoyl-reducing) (rxn05324_c), EC 1.3.1.9, 2.3.1.86
   NADH + 2 H+ + (2E)-Dodecenoyl-[acp] -> NAD + Dodecanoyl-ACP  (cytosol)
   Genes: 1714681_._3_._peg_._1650

2. dodecanoyl-[acyl-carrier-protein]:malonyl-[acyl-carrier-protein] C-acyltransferase (decarboxylating) (rxn05345_c), EC 2.3.1.179, 2.3.1.180, 2.3.1.41
   Dodecanoyl-ACP + Malonyl-acyl-carrierprotein- -> CO2 + 3-oxotetradecanoyl-acp + ACP  (cytosol)
   Genes: 1714681_._3_._peg_._938 and 1714681_._3_._peg_._943

3. [Acyl-carrier-protein] acetyltransferase (rxn05458_c)
   CoA + H+ + hexadecanoyl-acp <-> Palmitoyl-CoA + ACP  (cytosol)
   Genes: 1714681_._3_._peg_._941

4. Malonyl-CoA:[acyl-carrier-protein] S-malonyltransferase (rxn05465_c), EC 2.3.1.39, 2.3.1.85, 2.3.1.86
   H+ + Malonyl-CoA + ACP <-> CoA + Malonyl-acyl-carrierprotein-  (cytosol)
   Genes: 1714681_._3_._peg_._941

5. butyryl-[acyl-carrier protein]:malonyl-[acyl-carrier-protein] C-acyltransferase (decarboxylating) (rxn05346_c), EC 2.3.1.179, 2.3.1.180, 2.3.1.41
   Butyryl-ACP + Malonyl-acyl-carrierprotein- -> CO2 + 3-Oxohexanoyl-[acp] + ACP  (cytosol)
   Genes: 1714681_._3_._peg_._938 and 1714681_._3_._peg_._943

6. acetyl-CoA:[acyl-carrier-protein] S-acetyltransferase (rxn05349_c), EC 2.3.1.179, 2.3.1.180, 2.3.1.38
   Acetyl-CoA + ACP <-> CoA + Acetyl-ACP  (cytosol)
   Genes: 1714681_._3_._peg_._938 and 1714681_._3_._peg_._943

7. Acyl-[acyl-carrier-protein]:malonyl-[acyl-carrier-protein] C-acyltransferase (decarboxylating) (rxn05347_c), EC 2.3.1.179, 2.3.1.180, 2.3.1.41
   Malonyl-acyl-carrierprotein- + Acetyl-ACP -> CO2 + Acetoacetyl-ACP + ACP  (cytosol)
   Genes: 1714681_._3_._peg_._938 and 1714681_._3_._peg_._943

8. hexanoyl-[acyl-carrier protein]:malonyl-[acyl-carrier-protein] C-acyltransferase (decarboxylating) (rxn05350_c), EC 2.3.1.179, 2.3.1.180, 2.3.1.41
   H+ + Hexanoyl-ACP + Malonyl-acyl-carrierprotein- -> CO2 + 3-oxooctanoyl-acp + ACP  (cytosol)
   Genes: 1714681_._3_._peg_._938 and 1714681_._3_._peg_._943

9. Decanoyl-[acyl-carrier protein]:malonyl-[acyl-carrier-protein] C-acyltransferase (decarboxylating) (rxn05348_c), EC 2.3.1.179, 2.3.1.180, 2.3.1.41
   Decanoyl-ACP + Malonyl-acyl-carrierprotein- -> CO2 + 3-oxododecanoyl-acp + ACP  (cytosol)
   Genes: 1714681_._3_._peg_._938 and 1714681_._3_._peg_._943

10. Tetradecanoyl-[acyl-carrier protein]:malonyl-[acyl-carrier-protein] C-acyltransferase (decarboxylating) (rxn05344_c), EC 2.3.1.179, 2.3.1.180, 2.3.1.41
   Myristoyl-ACP + Malonyl-acyl-carrierprotein- -> CO2 + 3-oxohexadecanoyl-acp + ACP  (cytosol)
   Genes: 1714681_._3_._peg_._938 and 1714681_._3_._peg_._943

11. Octanoyl-[acyl-carrier protein]:malonyl-[acyl-carrier-protein] C-acyltransferase (decarboxylating) (rxn05343_c), EC 2.3.1.179, 2.3.1.180, 2.3.1.41
   Octanoyl-ACP + Malonyl-acyl-carrierprotein- -> CO2 + 3-oxodecanoyl-acp + ACP  (cytosol)
   Genes: 1714681_._3_._peg_._938 and 1714681_._3_._peg_._943

12. Decanoyl-[acyl-carrier protein]:malonyl-CoA C-acyltransferase(decarboxylating, oxoacyl- and enoyl-reducing) (rxn05327_c), EC 1.3.1.9, 2.3.1.86
   NADH + 2 H+ + (2E)-Decenoyl-[acp] -> NAD + Decanoyl-ACP  (cytosol)
   Genes: 1714681_._3_._peg_._1650

13. Butyryl-[acyl-carrier protein]:malonyl-CoA C-acyltransferase(decarboxylating, oxoacyl- and enoyl-reducing) (rxn05322_c), EC 1.3.1.9, 2.3.1.86
   NADH + 2 H+ + But-2-enoyl-[acyl-carrier protein] -> NAD + Butyryl-ACP  (cytosol)
   Genes: 1714681_._3_._peg_._1650

14. rxn07579 (rxn07579_c), EC 1.3.1.-, 1.3.1.9
   NADH + H+ + (2E)-Octadecenoyl-[acp] <-> NAD + Stearoyl-[acyl-carrier protein]  (cytosol)
   Genes: 1714681_._3_._peg_._1650

15. Octanoyl-[acyl-carrier protein]:malonyl-CoA C-acyltransferase(decarboxylating, oxoacyl- and enoyl-reducing) (rxn05325_c), EC 1.3.1.9, 2.3.1.86
   NADH + H+ + (2E)-Octenoyl-[acp] -> NAD + Octanoyl-ACP  (cytosol)
   Genes: 1714681_._3_._peg_._1650

16. Hexadecanoyl-[acyl-carrier protein]:malonyl-CoA C-acyltransferase(decarboxylating, oxoacyl- and enoyl-reducing) (rxn05328_c), EC 1.3.1.9, 2.3.1.86
   NADH + H+ + (2E)-Hexadecenoyl-[acp] -> NAD + hexadecanoyl-acp  (cytosol)
   Genes: 1714681_._3_._peg_._1650

17. Tetradecanoyl-[acyl-carrier protein]:malonyl-CoA C-acyltransferase(decarboxylating, oxoacyl- and enoyl-reducing) (rxn05323_c), EC 1.3.1.9, 2.3.1.86
   NADH + 2 H+ + (2E)-Tetradecenoyl-[acp] -> NAD + Myristoyl-ACP  (cytosol)
   Genes: 1714681_._3_._peg_._1650

18. Hexanoyl-[acyl-carrier protein]:malonyl-CoA C-acyltransferase(decarboxylating, oxoacyl- and enoyl-reducing) (rxn05326_c), EC 1.3.1.9, 2.3.1.86
   NADH + H+ + (2E)-Hexenoyl-[acp] -> NAD + Hexanoyl-ACP  (cytosol)
   Genes: 1714681_._3_._peg_._1650